Tryptophan metabolism - Rhizobium ruizarguesonis
KEGG pathway rrg00380
Organism: Rhizobium ruizarguesonis (Prokaryotes > Bacteria > Alphaproteobacteria > Rhizobium)
Derived from the reference map by orthology, which does not show that the pathway is active here.
Class: Metabolism > Amino acid metabolism

Reactions:
- 3-Hydroxyanthranilate => Cinnavalininate. 2 3-Hydroxyanthranilate + 4 Oxygen <=> Cinnavalininate + 2 Superoxide + 2 Hydrogen peroxide + 2 H+ (R02670, EC 1.11.1.21, 1.11.1.6). Catalysed by catalase: J3P73_10710; catalase-peroxidase: katG (J3P73_25450).
- Indolepyruvate => Indole-3-acetaldehyde. Indolepyruvate <=> Indole-3-acetaldehyde + CO2 (R01974, EC 4.1.1.74). Catalysed by indolepyruvate decarboxylase: J3P73_25215.
- Indole-3-acetaldehyde => Indole-3-acetate. Indole-3-acetaldehyde + NAD+ + H2O <=> Indole-3-acetate + NADH + H+ (R02678, EC 1.2.1.3). Catalysed by aldehyde dehydrogenase (NAD+): J3P73_14000, J3P73_27155.
- (Indol-3-yl)acetamide => Indole-3-acetate. (Indol-3-yl)acetamide + H2O <=> Indole-3-acetate + Ammonia (R03096, EC 3.5.1.4). Catalysed by amidase: J3P73_30500, J3P73_32955, J3P73_33055.
- 3-Indoleacetonitrile => Indole-3-acetate. 3-Indoleacetonitrile + 2 H2O <=> Indole-3-acetate + Ammonia (R03093, EC 3.5.5.1). Catalysed by nitrilase: J3P73_03880, J3P73_35505.
- 3-Indoleacetonitrile => (Indol-3-yl)acetamide. (Indol-3-yl)acetamide <=> 3-Indoleacetonitrile + H2O (R04020, EC 4.2.1.84). Catalysed by nitrile hydratase subunit alpha: J3P73_06520, nthA (J3P73_16540); nitrile hydratase subunit beta: J3P73_06515, nthB (J3P73_16535), J3P73_28995.
- 3-Hydroxykynurenamine => 4,8-Dihydroxyquinoline. 3-Hydroxykynurenamine + Oxygen <=> 4,8-Dihydroxyquinoline + Ammonia + Hydrogen peroxide (R04907, EC 1.4.3.4). Catalysed by monoamine oxidase: J3P73_24900, J3P73_30835.
- 2-Oxoadipate => Glutaryl-CoA. 2-Oxoadipate + CoA + NAD+ <=> Glutaryl-CoA + CO2 + NADH + H+ (R01933, EC 1.2.1.-). Catalysed by dihydrolipoyl dehydrogenase: lpdA (J3P73_11535), J3P73_22925, lpdA (J3P73_32155); 2-oxoglutarate dehydrogenase E2 component (dihydrolipoamide succinyltransferase): odhB (J3P73_22945).
- Glutaryl-CoA => Crotonoyl-CoA. Glutaryl-CoA + Electron-transferring flavoprotein <=> Crotonoyl-CoA + Reduced electron-transferring flavoprotein + CO2 (R02488, EC 1.3.8.6). Catalysed by glutaryl-CoA dehydrogenase: J3P73_30075.
- Crotonoyl-CoA => (S)-3-Hydroxybutanoyl-CoA. (S)-3-Hydroxybutanoyl-CoA <=> Crotonoyl-CoA + H2O (R03026, EC 4.2.1.17). Catalysed by enoyl-CoA hydratase: J3P73_02160; 3-hydroxyacyl-CoA dehydrogenase / enoyl-CoA hydratase / 3-hydroxybutyryl-CoA epimerase: J3P73_03545.
- (S)-3-Hydroxybutanoyl-CoA => Acetoacetyl-CoA. (S)-3-Hydroxybutanoyl-CoA + NAD+ <=> Acetoacetyl-CoA + NADH + H+ (R01975, EC 1.1.1.35). Catalysed by 3-hydroxyacyl-CoA dehydrogenase / enoyl-CoA hydratase / 3-hydroxybutyryl-CoA epimerase: J3P73_03545.
- Acetoacetyl-CoA => Acetyl-CoA. 2 Acetyl-CoA <=> CoA + Acetoacetyl-CoA (R00238, EC 2.3.1.9). Catalysed by acetyl-CoA C-acetyltransferase: J3P73_03535, J3P73_23870, J3P73_25415, J3P73_32130.
- 5-Hydroxykynurenamine => 4,6-Dihydroxyquinoline. 5-Hydroxykynurenamine + H2O + Oxygen <=> 4,6-Dihydroxyquinoline + Ammonia + Hydrogen peroxide + H2O (R04908, EC 1.4.3.4). Catalysed by monoamine oxidase: J3P73_24900, J3P73_30835.
- Serotonin => 5-Hydroxyindoleacetaldehyde. Serotonin + H2O + Oxygen <=> 5-Hydroxyindoleacetaldehyde + Ammonia + Hydrogen peroxide (R02908, EC 1.4.3.4). Catalysed by monoamine oxidase: J3P73_24900, J3P73_30835.
- 5-Hydroxyindoleacetaldehyde => 5-Hydroxyindoleacetate. 5-Hydroxyindoleacetaldehyde + NAD+ + H2O <=> 5-Hydroxyindoleacetate + H+ + NADH (R04903, EC 1.2.1.3). Catalysed by aldehyde dehydrogenase (NAD+): J3P73_14000, J3P73_27155.
- Tryptamine => Indole-3-acetaldehyde. Tryptamine + H2O + Oxygen <=> Indole-3-acetaldehyde + Ammonia + Hydrogen peroxide (R02173, EC 1.4.3.4). Catalysed by monoamine oxidase: J3P73_24900, J3P73_30835.
